A KEGG organism pathway
Organism: Sorex fumeus (smoky shrew) (Eukaryotes > Animals > Mammals > Eulipotyphla)
Genes are placed on KEGG's reference pathway by orthology. The organism may not use every step.

Interactions and regulation (reference wiring, genes placed by orthology):
- ADAM17 activates HBEGF.
- HBEGF activates EGFR.
- CXCL8 activates CXCR2/130021175 [CXCR2].
- CXCR2/130021175 [CXCR2] acts indirectly on ADAM10.
- ADAM10 activates HBEGF.
- CSK inhibits SRC/LYN.
- PAK1 activates MAP3K14.
- PAK1 acts indirectly on MAP2K4 (phosphorylation).
- MAP3K14 activates the complex of CHUK + IKBKG + IKBKB by phosphorylation.
- MAP2K4 activates MAPK10 group (MAPK10, MAPK9, TMPRSS12, MAPK8) by phosphorylation.
- MAPK10 group activates JUN.
- JUN induces expression of CXCL8 and 130020753 [CXCL1_2_3].
- CHUK phosphorylates NFKBIA.
- NFKBIA dissociates from NFKB1/RELA.
- NFKB1/RELA induces expression of CCL5, 130020753 [CXCL1_2_3] and CXCL8.
- IKBKB phosphorylates NFKBIA.
- MAPK12 group (MAPK12, MAPK11, MAPK14, MAPK13) induces expression of CXCL8 and 130020753 [CXCL1_2_3].
- PTPRZ1 acts indirectly on GIT1 (phosphorylation).
- NOD1 acts indirectly on NFKB1/RELA.
- ATP6V1H group (ATP6V1H, ATP6V1A, ATP6V0D2, ATP6V0D1, ATP6V1B2, ATP6V1B1, ATP6V1C2, ATP6V1C1, ATP6V1D, ATP6V1E2, ATP6V1E1, ATP6V1F, ATP6V1G3, ATP6V1G2, ATP6V1G1, ATP6V0E2, ATP6V0E1, ATP6V0A4, ATP6V0A1, ATP6V0A2, TCIRG1, ATP6V0C, ATP6V0B, ATP6AP1, 130018162 [ATPeV1G], 130028042 [ATPeV1G], 130038395 [ATPeV1G]) is linked to H+ (relation type not given).

Genes:
- PLCG1 (130030466): (RefSeq) 1-phosphatidylinositol 4,5-bisphosphate phosphodiesterase gamma-1 isoform X1 [K01116; EC 3.1.4.11]
- ATP6V1H (130019141): V-type H+-transporting ATPase subunit H [K02144]
- ATP6V1A (130018538): (RefSeq) V-type proton ATPase catalytic subunit A [K02145; EC 7.1.2.2]
- ATP6V0D2 (130021347): V-type H+-transporting ATPase subunit d [K02146]
- ATP6V0D1 (130043534): V-type H+-transporting ATPase subunit d [K02146]
- ATP6V1B2 (130028214): V-type H+-transporting ATPase subunit B [K02147]
- ATP6V1B1 (130035822): V-type H+-transporting ATPase subunit B [K02147]
- ATP6V1C2 (130031967): V-type H+-transporting ATPase subunit C [K02148]
- ATP6V1C1 (130044374): V-type H+-transporting ATPase subunit C [K02148]
- ATP6V1D (130041426): V-type H+-transporting ATPase subunit D [K02149]
- ATP6V1E2 (130024010): V-type H+-transporting ATPase subunit E [K02150]
- ATP6V1E1 (130029200): V-type H+-transporting ATPase subunit E [K02150]
- ATP6V1F (130027480): V-type H+-transporting ATPase subunit F [K02151]
- 130018162: V-type H+-transporting ATPase subunit G [K02152]
- ATP6V1G3 (130020172): V-type H+-transporting ATPase subunit G [K02152]
- 130028042: V-type H+-transporting ATPase subunit G [K02152]
- ATP6V1G2 (130035470): V-type H+-transporting ATPase subunit G [K02152]
- 130038395: V-type H+-transporting ATPase subunit G [K02152]
- ATP6V1G1 (130045668): V-type H+-transporting ATPase subunit G [K02152]
- ATP6V0E2 (130016038): V-type H+-transporting ATPase subunit e [K02153]
- ATP6V0E1 (130021550): V-type H+-transporting ATPase subunit e [K02153]
- ATP6V0A4 (130032429): V-type H+-transporting ATPase subunit a [K02154]
- ATP6V0A1 (130035106): V-type H+-transporting ATPase subunit a [K02154]
- ATP6V0A2 (130039531): V-type H+-transporting ATPase subunit a [K02154]
- TCIRG1 (130039828): V-type H+-transporting ATPase subunit a [K02154]
- ATP6V0C (130042988): V-type H+-transporting ATPase 16kDa proteolipid subunit [K02155]
- CASP3 (130023746): (RefSeq) caspase-3 [K02187; EC 3.4.22.56]
- NFKB1 (130023569): nuclear factor NF-kappa-B p105 subunit [K02580]
- ATP6V0B (130039107): V-type H+-transporting ATPase 21kDa proteolipid subunit [K03661]
- ATP6AP1 (130017941): V-type H+-transporting ATPase S1 subunit [K03662]
- EGFR (130045209): (RefSeq) epidermal growth factor receptor isoform X1 [K04361; EC 2.7.10.1]
- 130029695: ras-related C3 botulinum toxin substrate 1-like [K04392]
- RAC1 (130036647): (RefSeq) ras-related C3 botulinum toxin substrate 1 [K04392]
- 130031678: cell division control protein 42 homolog [K04393]
- CDC42 (130031683): (RefSeq) cell division control protein 42 homolog isoform X1 [K04393]
- PAK1 (130045254): (RefSeq) serine/threonine-protein kinase PAK 1 [K04409; EC 2.7.11.1]
- MAP2K4 (130027171): (RefSeq) dual specificity mitogen-activated protein kinase kinase 4 isoform X1 [K04430; EC 2.7.12.2]
- MAPK10 (130020584): (RefSeq) mitogen-activated protein kinase 10 isoform X1 [K04440; EC 2.7.11.24]
- MAPK9 (130024883): (RefSeq) mitogen-activated protein kinase 9 isoform X1 [K04440; EC 2.7.11.24]
- TMPRSS12 (130029124): (RefSeq) LOW QUALITY PROTEIN: transmembrane protease serine 12 [K04440; EC 2.7.11.24]
- MAPK8 (130038554): (RefSeq) mitogen-activated protein kinase 8 isoform X1 [K04440; EC 2.7.11.24]
- MAPK12 (130016368): (RefSeq) mitogen-activated protein kinase 12 [K04441; EC 2.7.11.24]
- MAPK11 (130016369): (RefSeq) mitogen-activated protein kinase 11 isoform X1 [K04441; EC 2.7.11.24]
- MAPK14 (130040333): (RefSeq) mitogen-activated protein kinase 14 isoform X1 [K04441; EC 2.7.11.24]
- MAPK13 (130040334): (RefSeq) mitogen-activated protein kinase 13 isoform X1 [K04441; EC 2.7.11.24]
- JUN (130031088): transcription factor AP-1 [K04448]
- MAP3K14 (130035175): (RefSeq) mitogen-activated protein kinase kinase kinase 14 [K04466; EC 2.7.11.25]
- CHUK (130029727): (RefSeq) inhibitor of nuclear factor kappa-B kinase subunit alpha [K04467; EC 2.7.11.10]
- NFKBIA (130041473): (RefSeq) NF-kappa-B inhibitor alpha [K04734]
- RELA (130040016): transcription factor p65 [K04735]
- CXCR2 (130020941): C-X-C chemokine receptor type 2 [K05050]
- 130021175: C-X-C chemokine receptor type 2 [K05050]
- MET (130027492): (RefSeq) hepatocyte growth factor receptor [K05099; EC 2.7.10.1]
- 130020753: C-X-C motif chemokine 2-like isoform X1 [K05505]
- SRC (130030056): (RefSeq) proto-oncogene tyrosine-protein kinase Src isoform X1 [K05704; EC 2.7.10.2]
- CSK (130036866): (RefSeq) tyrosine-protein kinase CSK [K05728; EC 2.7.10.4]
- GIT1 (130035390): (RefSeq) ARF GTPase-activating protein GIT1 isoform X1 [K05737]
- LYN (130016671): (RefSeq) tyrosine-protein kinase Lyn isoform X1 [K05854; EC 2.7.10.2]
- PLCG2 (130043787): (RefSeq) LOW QUALITY PROTEIN: 1-phosphatidylinositol 4,5-bisphosphate phosphodiesterase gamma-2 [K05859; EC 3.1.4.11]
- ADAM17 (130032995): (RefSeq) disintegrin and metalloproteinase domain-containing protein 17 isoform X1 [K06059; EC 3.4.24.86]
- F11R (130045120): junctional adhesion molecule 1 [K06089]
- ADAM10 (130038995): (RefSeq) disintegrin and metalloproteinase domain-containing protein 10 [K06704; EC 3.4.24.81]
- JAM2 (130018560): junctional adhesion molecule 2 [K06735]
- JAM3 (130039593): junctional adhesion molecule 3 [K06785]
- IGSF5 (130028756): junctional adhesion molecule 4 [K06786]
- IKBKB (130026074): (RefSeq) inhibitor of nuclear factor kappa-B kinase subunit beta [K07209; EC 2.7.11.10]
- IKBKG (130017945): inhibitor of nuclear factor kappa-B kinase subunit gamma [K07210]
- PTPN11 (130016416): (RefSeq) tyrosine-protein phosphatase non-receptor type 11 isoform X1 [K07293; EC 3.1.3.48]
- PTPRZ1 (130027316): (RefSeq) receptor-type tyrosine-protein phosphatase zeta isoform X1 [K08114; EC 3.1.3.48]
- HBEGF (130032798): heparin-binding EGF-like growth factor [K08523]
- NOD1 (130027531): nucleotide-binding oligomerization domain-containing protein 1 [K08727]
- CXCL8 (130020787): interleukin 8 [K10030]
- CCL5 (130035747): C-C motif chemokine 5 [K12499]

Name of this pathway: Epithelial cell signaling in Helicobacter pylori infection - Sorex fumeus (smoky shrew)
KEGG pathway sfum05120
Class: Human Diseases > Infectious disease: bacterial

Two major virulence factors of H. pylori are the vacuolating cytotoxin (VacA) and the cag type-IV secretion system (T4SS) and its translocated effector protein, cytotoxin-associated antigen A (CagA). VacA binds to lipid rafts and glycosylphosphatidylinositol-anchored proteins (GPI-APs) of the target cell membrane. After insertion into the plasma membrane, VacA channels are endocytosed and eventually reach late endosomal compartments, increasing their permeability to anions with enhancement of the electrogenic vacuolar ATPase (v-ATPase) proton pump. In the presence of weak bases, osmotically active acidotropic ions will accumulate in the endosomes. This leads to water influx and vesicle swelling, an essential step in vacuole formation. In addition, it is reported that the VacA cleavage product binds to the tyrosine phosphatase receptor zeta (Ptprz) on epithelial cells and the induced signaling leads to the phosphorylation of the G protein-coupled receptor kinase-interactor 1 (Git1) and induces ulcerogenesis in mice. The other virulence factor cag T4SS mediates the translocation of the effector protein CagA, which is subsequently phosphorylated by a Src kinase. Phosphorylated CagA interacts with the protein tyrosine phosphatase SHP-2, thus stimulating its phosphatase activity. Activated SHP-2 is able to induce MAPK signalling through Ras/Raf-dependent and -independent mechanisms. Deregulation of this pathway by CagA may lead to abnormal proliferation and movement of gastric epithelial cells.
